# Coenzyme metabolism > iron-sulfur cluster assembly machinery > mitochondrial ISC system > assembly phase > frataxin

Organism: Allium sativum
Source: MapMan bin assignment (PLAZA 5.0)

Genes assigned to this bin (3):
- Asa0G04742
- Asa5G01935
- Asa7G06225

Identifier: 7.11.2.1.3
Parent bin: Coenzyme metabolism > iron-sulfur cluster assembly machinery > mitochondrial ISC system > assembly phase
